5-phospho-alpha-D-ribose 1-diphosphate biosynthesis in Oceanobacillus oncorhynchi

Class: Metabolic intermediate biosynthesis. Proteins placed by automatic annotation (unreviewed entries).

Sub-pathway: 5-phospho-alpha-D-ribose 1-diphosphate from D-ribose 5-phosphate (route I)
Step 1 of 1: ribose-phosphate diphosphokinase (EC 2.7.6.1). Genes: prs_1 (BN997_00027, A0A0A1MB15), prs_2 (BN997_00780, A0A0A1MMR2)
  D-ribose 5-phosphate + ATP = 5-phospho-alpha-D-ribose 1-diphosphate + AMP + H(+) [RHEA:15609]

Not placed at a step:
Member: phosphopentomutase (EC 5.4.2.7). Genes: deoB_2 (BN997_03726, A0A0A1MEN8)
  2-deoxy-alpha-D-ribose 1-phosphate = 2-deoxy-D-ribose 5-phosphate [RHEA:27658]
  alpha-D-ribose 1-phosphate = D-ribose 5-phosphate [RHEA:18793]
